1-deoxy-D-xylulose 5-phosphate biosynthesis in Oceanisphaera arctica

Class: Metabolic intermediate biosynthesis. Proteins placed by automatic annotation (unreviewed entries).

Sub-pathway: 1-deoxy-D-xylulose 5-phosphate from D-glyceraldehyde 3-phosphate and pyruvate
Step 1 of 1: 1-deoxy-D-xylulose-5-phosphate synthase (EC 2.2.1.7). Genes: dxs (UN63_10110, A0A2P5TLA5)
  D-glyceraldehyde 3-phosphate + pyruvate + H(+) = 1-deoxy-D-xylulose 5-phosphate + CO2 [RHEA:12605]
